# Other types of O-glycan biosynthesis - Halotia branconii
KEGG pathway hbq00514
Organism: Halotia branconii (Prokaryotes > Bacteria > Cyanobacteriota > Halotia)
The steps and any description are KEGG's general ones. This genome's genes are matched to them by orthology.
Class: Metabolism > Glycan biosynthesis and metabolism

Reactions
Dolichyl phosphate D-mannose + [Protein]-L-serine <=> Dolichyl phosphate + G13027 (R07620, EC 2.4.1.109). Catalysed by dolichyl-phosphate-mannose-protein mannosyltransferase: QI031_11960.
